Propanoate metabolism in Gardnerella lacydonensis
Subsystem of 698956.3 (emmamglass/bacterialvaginosis_interactions), a genome-scale metabolic model of Gardnerella lacydonensis. It holds 5 reactions and 6 genes.
The model file names no subsystems; reactions are grouped by the subsystem or pathway that their identifiers have in BiGG, VMH, KEGG or MetaCyc, so a group may be only a fragment of its pathway.
Identifiers like gvh:HMPREF9231_0845 are KEGG genes, often of other species, which seem to stand in for this genome's matching genes.

1. 2-Hydroxybutyrate:NAD+ oxidoreductase, EC 1.1.1.27
   2-Hydroxybutyrate + NAD <-> 2-Oxobutyrate + NADH + H+  (cytosol)
   Genes: gvh:HMPREF9231_0845 or gvg:HMPREF0421_20527

2. 2-Oxobutanoate formate lyase, EC 2.3.1.-, 2.3.1.54
   CoA + 2-Oxobutyrate <-> Formate + Propionyl-CoA  (cytosol)
   Genes: gvg:HMPREF0421_20633

3. PTAALT-RXN, EC 2.3.1.-, 2.3.1.222, 2.3.1.8
   Phosphate + Propionyl-CoA <-> Propionyl phosphate + CoA  (cytosol)
   Genes: gvh:HMPREF9231_0975

4. ATP:propanoate phosphotransferase, EC 2.7.2.1, 2.7.2.15
   Propionate + ATP <-> ADP + Propionyl phosphate  (cytosol)
   Genes: gvh:HMPREF9231_0976

5. Propane-1,2-diol:NAD+ oxidoreductase, EC 1.1.1.77
   1,2-Propanediol + NAD <-> NADH + H+ + L-Lactaldehyde  (cytosol)
   Genes: gvh:HMPREF9231_0868

Genes: gvh:HMPREF9231_0845, gvg:HMPREF0421_20527, gvh:HMPREF9231_0975, gvg:HMPREF0421_20633, gvh:HMPREF9231_0976, gvh:HMPREF9231_0868